Malonyl-CoA biosynthesis in Erythrobacter longus

Class: Lipid metabolism. Proteins placed by automatic annotation (unreviewed entries).

Sub-pathway: malonyl-CoA from acetyl-CoA
Step 1 of 1: biotin carboxylase (EC 6.3.4.14). Genes: EH31_06825 (A0A074MYN3)
  N(6)-biotinyl-L-lysyl-[protein] + hydrogencarbonate + ATP = N(6)-carboxybiotinyl-L-lysyl-[protein] + ADP + phosphate + H(+) [RHEA:13501]
Step 1 of 1: acetyl-CoA carboxytransferase (EC 2.1.3.15). Genes: accD (EH31_03325, A0A074MA87), accA (EH31_00635, A0A074MCM0)
  N(6)-carboxybiotinyl-L-lysyl-[protein] + acetyl-CoA = N(6)-biotinyl-L-lysyl-[protein] + malonyl-CoA [RHEA:54728]
